Urea degradation in Rhizobium sophoriradicis

Class: Nitrogen metabolism. Proteins placed by automatic annotation (unreviewed entries).

Sub-pathway: CO(2) and NH(3) from urea (urease route)
Step 1 of 1: urease (EC 3.5.1.5). Genes: ureB (CPT34_19955, A0A2A5KQE5), ureC (CPT34_19940, A0A2A5KQE8), ureA (CPT34_19965, A0A2A5KQK5)
  urea + 2 H2O + H(+) = hydrogencarbonate + 2 NH4(+) [RHEA:20557]
